MapMan bin: Protein translocation > peroxisome > importomer translocation system > cargo-receptor system > component Pex7
Species: Zostera marina
Database: MapMan bin assignment (PLAZA 5.0)
Identifier: 23.4.1.1.2
Parent bin: Protein translocation > peroxisome > importomer translocation system > cargo-receptor system

Genes assigned to this bin (1):
- Zosma03g36360
